Aradu.GCV2U targets
Arachis duranensis, PlantRegMap

Method: promoter scan with the factor's binding motif, no further support

Genes with the motif in their promoter (742):
Aradu.5V4KP, Aradu.584F6, Aradu.L33A4, Aradu.UEM5G, Aradu.ZQK52, Aradu.E2BAC, Aradu.B4HJ4, Aradu.M1HQE, Aradu.2J2S8, Aradu.E3ZED, Aradu.340KF, Aradu.F8E8Y, Aradu.M6UEV, Aradu.M6SLA, Aradu.W1WN9, Aradu.U69NZ, Aradu.C9QSM, Aradu.CCD5X, Aradu.M01CD, Aradu.6E6PS, Aradu.Y1FV5, Aradu.C9SB9, Aradu.RDK4X, Aradu.CTW6H, Aradu.JV10F,
Aradu.RG6F7, Aradu.2932U, Aradu.88CDZ, Aradu.DGQ15, Aradu.8AV65, Aradu.G9K9R, Aradu.48U19, Aradu.K7SKE, Aradu.1ZF9X, Aradu.JWM4N, Aradu.W20KM, Aradu.6XS37, Aradu.ZC3ER, Aradu.0V7QP, Aradu.3BV5D, Aradu.S9VTT, Aradu.B74FK, Aradu.M3KDI, Aradu.SA4HY, Aradu.NYP4Z, Aradu.X0HV2, Aradu.87VP9, Aradu.38NUE, Aradu.IDJ29, Aradu.JG4VA,
Aradu.GA4QJ, Aradu.Q3Z5D, Aradu.TM16S, Aradu.456GX, Aradu.YCV5C, Aradu.W3VUI, Aradu.0V5DE, Aradu.39RVW, Aradu.7V2W6, Aradu.17EG7, Aradu.CW19Q, Aradu.49VWN, Aradu.B0MFP, Aradu.5M1Q4, Aradu.K4GZ3, Aradu.DY3P1, Aradu.A0WCH, Aradu.EJ6GQ, Aradu.A1T14, Aradu.LRX3N, Aradu.K23U3, Aradu.T9I20, Aradu.92K40, Aradu.BF26W, Aradu.R1MVQ,
Aradu.08H0Q, Aradu.83Y3C, Aradu.MS8P1, Aradu.YE99Z, Aradu.Q361S, Aradu.BW6GQ, Aradu.V78LT, Aradu.787NN, Aradu.TV1GT, Aradu.N8T7S, Aradu.NRC6G, Aradu.FC9G2, Aradu.1935X, Aradu.36GQX, Aradu.NR6Q3, Aradu.0E8DM, Aradu.CQ6IB, Aradu.K7STL, Aradu.JQ8WR, Aradu.MV0DJ, Aradu.CP8NA, Aradu.764BV, Aradu.ZX8WQ, Aradu.T35V4, Aradu.FA88A,
Aradu.ZL49E, Aradu.M7YGM, Aradu.40HVI, Aradu.RA7PE, Aradu.ZV6IK, Aradu.P7E0B, Aradu.6X895, Aradu.BL1PC, Aradu.45FY8, Aradu.LP0SJ, Aradu.485JI, Aradu.EE7P7, Aradu.W74J4, Aradu.2U4SD, Aradu.1IK7L, Aradu.TM4AV, Aradu.Z5BX3, Aradu.P74XB, Aradu.J3A8F, Aradu.YN426, Aradu.HQ5ZD, Aradu.B9ZHB, Aradu.LXV3E, Aradu.P6Q4D, Aradu.5HP2Z,
Aradu.R63R7, Aradu.DZ2GN, Aradu.VRW76, Aradu.4V1XH, Aradu.Q29MI, Aradu.0B5C5, Aradu.SG50D, Aradu.8WS4M, Aradu.E2DS0, Aradu.SKI52, Aradu.5K97F, Aradu.3D6K8, Aradu.ZNZ7Q, Aradu.Y5W87, Aradu.HN2EG, Aradu.TC40J, Aradu.MYL46, Aradu.D33UF, Aradu.982S5, Aradu.GQ9NY, Aradu.EGV6I, Aradu.GK0C6, Aradu.4N852, Aradu.P1ZPQ, Aradu.7IK2B,
Aradu.EQE9W, Aradu.23179, Aradu.NV5R4, Aradu.R6E7X, Aradu.RD1EJ, Aradu.PG6MB, Aradu.YT3QV, Aradu.79Z90, Aradu.EC2Q0, Aradu.88QB9, Aradu.Q3FMD, Aradu.H15D7, Aradu.A1P0V, Aradu.67MY8, Aradu.74IRI, Aradu.T3ZAX, Aradu.5K7BE, Aradu.5R05U, Aradu.HDS9Y, Aradu.WSM08, Aradu.K3KYD, Aradu.KMW4A, Aradu.D8NDB, Aradu.NBW7T, Aradu.V5DI4,
Aradu.5AX5T, Aradu.PV79J, Aradu.IDI63, Aradu.J093S, Aradu.SNK21, Aradu.D400V, Aradu.F6V56, Aradu.IGB4Y, Aradu.S48Z4, Aradu.B633M, Aradu.1M91K, Aradu.48DYG, Aradu.ZL6EF, Aradu.W3B87, Aradu.0C1H7, Aradu.EQT6I, Aradu.2K11I, Aradu.38QGF, Aradu.KZJ8G, Aradu.I3IMJ, Aradu.U9DZ8, Aradu.1V55H, Aradu.WA3NF, Aradu.268F1, Aradu.YLV00,
Aradu.SA87E, Aradu.L6791, Aradu.11T9C, Aradu.RA5XM, Aradu.U9IPR, Aradu.VTB62, Aradu.88U6W, Aradu.72SHM, Aradu.FIZ2Q, Aradu.KB1DP, Aradu.5LS7H, Aradu.W7D7X, Aradu.KKD5I, Aradu.MX7X2, Aradu.SNY5Z, Aradu.Q6AHJ, Aradu.HX5L1, Aradu.59EZH, Aradu.5GR9V, Aradu.IT6D7, Aradu.6U1SD, Aradu.HL7S4, Aradu.TP3KU, Aradu.0D3LU, Aradu.FQ8CE,
Aradu.7301T, Aradu.NU7EZ, Aradu.8W59U, Aradu.5D1Y3, Aradu.5H67C, Aradu.C0R7D, Aradu.LTT0U, Aradu.72PI8, Aradu.27Y2W, Aradu.412CE, Aradu.325NR, Aradu.N8WG9, Aradu.A7934, Aradu.N7KBZ, Aradu.YY8VE, Aradu.IY1XP, Aradu.90TRP, Aradu.8CI8S, Aradu.B1SF7, Aradu.WU2VQ, Aradu.C9JHQ, Aradu.3TD2D, Aradu.4SA47, Aradu.WB4HU, Aradu.X65EF,
Aradu.5MH8T, Aradu.IK3CN, Aradu.Y7C7J, Aradu.MMN5R, Aradu.17W6W, Aradu.545KH, Aradu.IG3EG, Aradu.Y73ZE, Aradu.5E8AM, Aradu.J1D71, Aradu.E58SH, Aradu.TJ3TY, Aradu.SU56D, Aradu.D785Q, Aradu.HY69I, Aradu.V449R, Aradu.MV6P9, Aradu.EQ3RA, Aradu.FC32R, Aradu.E5Q6R, Aradu.G4741, Aradu.822M0, Aradu.B29XS, Aradu.WJ2RW, Aradu.457AG,
Aradu.ZQE1L, Aradu.0T5YP, Aradu.AS0KA, Aradu.F9LPP, Aradu.X3T44, Aradu.DD5QZ, Aradu.1M9NC, Aradu.A6WLE, Aradu.525ET, Aradu.1G3YF, Aradu.LX505, Aradu.H5GIM, Aradu.MT1JG, Aradu.4F5YF, Aradu.WHS6B, Aradu.HWR8R, Aradu.E1ITR, Aradu.4CG4P, Aradu.FR9WM, Aradu.P6AX0, Aradu.D1XMH, Aradu.WZX3J, Aradu.BP7BT, Aradu.D48TD, Aradu.0HC1A,
Aradu.5Q910, Aradu.M1XNG, Aradu.Z4X2N, Aradu.UQP2V, Aradu.JW30D, Aradu.DUI6G, Aradu.DNJ9W, Aradu.FW9SW, Aradu.G6VC6, Aradu.9JB4Z, Aradu.L5BWR, Aradu.K89IC, Aradu.I3BW0, Aradu.S166E, Aradu.HC71E, Aradu.6C8N6, Aradu.J8ZP8, Aradu.BNE21, Aradu.43LTP, Aradu.C4U4P, Aradu.R53NR, Aradu.LBZ6D, Aradu.5U18Y, Aradu.9R3M6, Aradu.V6TSU,
Aradu.BIW4R, Aradu.DIF7F, Aradu.RH3MJ, Aradu.71LF7, Aradu.JAX7N, Aradu.E8BLM, Aradu.ZQ7AI, Aradu.I67U0, Aradu.0M1UL, Aradu.Y28AV, Aradu.D0XFS, Aradu.YH9QH, Aradu.EF0RS, Aradu.ZM4BX, Aradu.5M73P, Aradu.C3QXP, Aradu.LW5Z2, Aradu.D61LL, Aradu.K64M1, Aradu.JLN1Z, Aradu.EPZ25, Aradu.2NM82, Aradu.M4MQC, Aradu.ZN3FN, Aradu.Z3QT7,
Aradu.N7DXE, Aradu.6TH01, Aradu.V6G1P, Aradu.GT5D9, Aradu.W1BNF, Aradu.BR5RX, Aradu.D6YSS, Aradu.I7CBI, Aradu.HM6WJ, Aradu.CQ62P, Aradu.WJA5G, Aradu.TH0MN, Aradu.6G9IX, Aradu.BP1MJ, Aradu.IV50U, Aradu.GN4F8, Aradu.BRS7X, Aradu.3L41J, Aradu.ZBM8X, Aradu.UJ2B3, Aradu.L1U18, Aradu.H5ZX3, Aradu.65HV5, Aradu.JJ913, Aradu.U1E35,
Aradu.9DS9L, Aradu.3X0HY, Aradu.612YH, Aradu.RP1BS, Aradu.F9JCM, Aradu.A6WKM, Aradu.D9Q5D, Aradu.N2I1D, Aradu.5N3RR, Aradu.8A8RQ, Aradu.T0F0W, Aradu.FS97R, Aradu.0C27S, Aradu.PF1HF, Aradu.ENG34, Aradu.FJ441, Aradu.RP4CG, Aradu.YQ5EP, Aradu.QM8WL, Aradu.T2XD3, Aradu.774C9, Aradu.JB556, Aradu.KMG0A, Aradu.S8ZM5, Aradu.EEQ5U,
Aradu.Z06PE, Aradu.EF31N, Aradu.BC16K, Aradu.88GDF, Aradu.89SPH, Aradu.R5QUY, Aradu.360EG, Aradu.W9SJN, Aradu.I9SPE, Aradu.EK41B, Aradu.577TS, Aradu.9R9VN, Aradu.N3ZS1, Aradu.7X826, Aradu.VUX24, Aradu.7P81T, Aradu.JFD4U, Aradu.QKN8V, Aradu.F0EVB, Aradu.CFD8Y, Aradu.N21E2, Aradu.273PQ, Aradu.GZZ2X, Aradu.W7GUV, Aradu.JLM18,
Aradu.M2ZDQ, Aradu.79MS0, Aradu.0YR51, Aradu.R2W61, Aradu.WL92I, Aradu.ADJ2V, Aradu.U86RL, Aradu.L1U3V, Aradu.TBX7Z, Aradu.Z7F9J, Aradu.E6676, Aradu.EF5K9, Aradu.E1M31, Aradu.C6PDC, Aradu.8Y4W7, Aradu.24ZC4, Aradu.RR91N, Aradu.7ZK0R, Aradu.BMJ7K, Aradu.6F4WT, Aradu.5A0JT, Aradu.RS5KC, Aradu.C9WV0, Aradu.Y0AR8, Aradu.0X3DX,
Aradu.LNW6E, Aradu.D92C4, Aradu.DGG35, Aradu.FF4JR, Aradu.FP8R8, Aradu.DF61K, Aradu.EVY5G, Aradu.3T31N, Aradu.42SWI, Aradu.P2I9N, Aradu.X93MZ, Aradu.BMH9A, Aradu.T0NTP, Aradu.XAL7V, Aradu.XA9R1, Aradu.B26BB, Aradu.E3YCV, Aradu.ZE2SQ, Aradu.T7Z5L, Aradu.YKM8J, Aradu.H6JXR, Aradu.0QA18, Aradu.PA4IQ, Aradu.4B6F6, Aradu.DU749,
Aradu.E26DL, Aradu.Z7SY9, Aradu.0ZW4V, Aradu.D8E3N, Aradu.QKN26, Aradu.2SF5Z, Aradu.NXM6F, Aradu.H5EYQ, Aradu.5BZ0Z, Aradu.2D3EV, Aradu.6H2KK, Aradu.I5H20, Aradu.M4C7F, Aradu.0D317, Aradu.NP367, Aradu.JRH9X, Aradu.NS7T4, Aradu.VJ2JF, Aradu.P329Q, Aradu.4635I, Aradu.TF8YA, Aradu.SXR6U, Aradu.W2Y55, Aradu.2V7UE, Aradu.YIV0C,
Aradu.K9R5L, Aradu.AH5QJ, Aradu.SH4SS, Aradu.K68B1, Aradu.7F8A1, Aradu.Z7NGU, Aradu.84MS6, Aradu.UU95G, Aradu.N2PLN, Aradu.JU5JF, Aradu.IY1NM, Aradu.I4WTG, Aradu.3C582, Aradu.4N3TL, Aradu.74N2Q, Aradu.C8CH8, Aradu.UKP00, Aradu.EW7PW, Aradu.RE0L5, Aradu.M53H2, Aradu.9T74D, Aradu.C51SS, Aradu.Y8JER, Aradu.T5563, Aradu.R3HWW,
Aradu.78AQK, Aradu.27X8G, Aradu.NHR1S, Aradu.JEX5P, Aradu.81VFH, Aradu.Z2L7X, Aradu.I8HGC, Aradu.0AN5P, Aradu.DQM3T, Aradu.7RP37, Aradu.PI5HS, Aradu.0K464, Aradu.S4P4Y, Aradu.6Q21J, Aradu.6I85B, Aradu.T2SCC, Aradu.0UE15, Aradu.L1GC4, Aradu.N14QG, Aradu.IAN25, Aradu.CGX1Z, Aradu.VI7D5, Aradu.S2RCR, Aradu.RXD6L, Aradu.81SEL,
Aradu.09LLW, Aradu.X6EP2, Aradu.7PZ18, Aradu.U7WPY, Aradu.27WCK, Aradu.CP2NF, Aradu.LBW6N, Aradu.V2M80, Aradu.ZUY8A, Aradu.ZR85T, Aradu.J1AAV, Aradu.QIA7N, Aradu.X8UVW, Aradu.I6169, Aradu.X91JK, Aradu.R1U6F, Aradu.6E0QJ, Aradu.4DT8P, Aradu.I7P58, Aradu.SZL9Z, Aradu.Z5J27, Aradu.T4WFS, Aradu.C5Z2E, Aradu.79MUY, Aradu.P6VN5,
Aradu.NV91Q, Aradu.X3BHJ, Aradu.6B67D, Aradu.S9MLV, Aradu.PNK28, Aradu.EJ89F, Aradu.K4EHS, Aradu.J3TVM, Aradu.KKV4I, Aradu.G2D0X, Aradu.9J097, Aradu.HUM2K, Aradu.1FP11, Aradu.T602V, Aradu.II7B4, Aradu.956U6, Aradu.780AB, Aradu.GM66A, Aradu.U5BST, Aradu.S6KBW, Aradu.C5MKC, Aradu.PN4BX, Aradu.9VB1R, Aradu.8N3KD, Aradu.X5F2F,
Aradu.QYJ0L, Aradu.8XX6M, Aradu.MBE19, Aradu.I96H1, Aradu.Y0X5G, Aradu.3B0RJ, Aradu.LI70Z, Aradu.SH1K0, Aradu.6U9XZ, Aradu.671CI, Aradu.X2RLR, Aradu.L3935, Aradu.2X6EM, Aradu.QE4AN, Aradu.FG635, Aradu.7S64T, Aradu.PIJ3J, Aradu.YU0C1, Aradu.YD7CK, Aradu.V4TBZ, Aradu.6R675, Aradu.ZJ47C, Aradu.IKJ8N, Aradu.47ZIP, Aradu.LJH4E,
Aradu.6M4Q5, Aradu.Z15L9, Aradu.J3SWW, Aradu.04BLT, Aradu.ZGU3V, Aradu.V4AWT, Aradu.RYB4L, Aradu.N90B0, Aradu.QD7TL, Aradu.QS67I, Aradu.915DU, Aradu.YMI4K, Aradu.88KAK, Aradu.MLU60, Aradu.N24L5, Aradu.TH438, Aradu.QGW0X, Aradu.X7LBF, Aradu.H4UJC, Aradu.R8WEL, Aradu.AW9GY, Aradu.N7633, Aradu.Y82HI, Aradu.J3LFY, Aradu.FQT6J,
Aradu.J4FX0, Aradu.J5AWI, Aradu.73RKR, Aradu.KYD7Z, Aradu.463GK, Aradu.GMZ25, Aradu.LMV8M, Aradu.DB16L, Aradu.98K4P, Aradu.1HD8G, Aradu.0NR7F, Aradu.Y02UP, Aradu.R2082, Aradu.G8EKB, Aradu.1Z51J, Aradu.DI7YA, Aradu.YCE11, Aradu.TBQ82, Aradu.335WD, Aradu.NM3YY, Aradu.Z9YF8, Aradu.QAG9H, Aradu.PF378, Aradu.25L3E, Aradu.05AEE,
Aradu.FX78H, Aradu.5SR04, Aradu.5BZ3A, Aradu.029LX, Aradu.HD4RJ, Aradu.63RCW, Aradu.LW7LA, Aradu.BQ1D7, Aradu.I91HC, Aradu.QNN4R, Aradu.6FP0C, Aradu.FYE06, Aradu.LZ48I, Aradu.FTE7Y, Aradu.X6T6H, Aradu.M41DK, Aradu.LK7KL, Aradu.7U3B1, Aradu.XY90R, Aradu.4MP6Z, Aradu.MD7GZ, Aradu.K1A13, Aradu.6LZ7W, Aradu.HG6NA, Aradu.0PI99,
Aradu.9L616, Aradu.CW9DH, Aradu.TGA11, Aradu.BZ78C, Aradu.8P6BN, Aradu.R0A9L, Aradu.U0SJ5, Aradu.ZP36M, Aradu.7K7BE, Aradu.P0ZYD, Aradu.1AM8X, Aradu.ZY8Q0, Aradu.G0CUS, Aradu.RH8VE, Aradu.5V1DP, Aradu.Y7AIG, Aradu.E0KPU, Aradu.D3LC1, Aradu.VL4RM, Aradu.D90BF, Aradu.Q4VHV, Aradu.A79MS, Aradu.GGF3N, Aradu.885IZ, Aradu.X69MW,
Aradu.55RDX, Aradu.7Y1VL, Aradu.HZ8IS, Aradu.94QD5, Aradu.68ZQJ, Aradu.W6LXE, Aradu.X50R6, Aradu.L1M1M, Aradu.IMB5P, Aradu.060MU, Aradu.N93Y5, Aradu.KTI9F, Aradu.3TG6K, Aradu.7T8P5, Aradu.01T4M, Aradu.Z8G1Y, Aradu.2KS45
